1,4-dihydroxy-2-naphthoate biosynthesis in Lyngbya aestuarii BL J

Class: Quinol/quinone metabolism. Proteins placed by automatic annotation (unreviewed entries).

Sub-pathway: 1,4-dihydroxy-2-naphthoate from chorismate
Step 2 of 7: 2-succinyl-5-enolpyruvyl-6-hydroxy-3-cyclohexene-1-carboxylic-acid synthase (EC 2.2.1.9). Genes: menD (M595_3474, U7QF88)
  isochorismate + 2-oxoglutarate + H(+) = 5-enolpyruvoyl-6-hydroxy-2-succinyl-cyclohex-3-ene-1-carboxylate + CO2 [RHEA:25593]
Step 3 of 7: 2-succinyl-6-hydroxy-2,4-cyclohexadiene-1-carboxylate synthase (EC 4.2.99.20). Genes: menH (M595_0131, U7QQ55)
  5-enolpyruvoyl-6-hydroxy-2-succinyl-cyclohex-3-ene-1-carboxylate = (1R,6R)-6-hydroxy-2-succinyl-cyclohexa-2,4-diene-1-carboxylate + pyruvate [RHEA:25597]
Step 4 of 7: o-succinylbenzoate synthase (EC 4.2.1.113). Genes: menC (M595_0130, U7QPK6)
  (1R,6R)-6-hydroxy-2-succinyl-cyclohexa-2,4-diene-1-carboxylate = 2-succinylbenzoate + H2O [RHEA:10196]
Step 6 of 7: 1,4-dihydroxy-2-naphthoyl-CoA synthase (EC 4.1.3.36). Genes: menB (M595_3463, U7QHM2)
  2-succinylbenzoyl-CoA + H(+) = 1,4-dihydroxy-2-naphthoyl-CoA + H2O [RHEA:26562]
Step 7 of 7: 1,4-dihydroxy-2-naphthoyl-CoA hydrolase (EC 3.1.2.28). Genes: M595_0122 (U7QP62)
  1,4-dihydroxy-2-naphthoyl-CoA + H2O = 1,4-dihydroxy-2-naphthoate + CoA + H(+) [RHEA:26309]
